Organism: Tolypothrix tenuis PCC 7101. Proteins placed by automatic annotation (unreviewed entries).

Sub-pathway: L-homocysteine from S-adenosyl-L-homocysteine
Step 1 of 1: adenosylhomocysteinase (EC 3.13.2.1). Genes: ahcY (NIES37_36990, A0A1Z4N1X7)
  S-adenosyl-L-homocysteine + H2O = L-homocysteine + adenosine [RHEA:21708]

Pathway: L-homocysteine biosynthesis (amino-acid biosynthesis) in Tolypothrix tenuis PCC 7101.
